A pathway in Equus caballus.

Interactions (the order is not curated; it follows the arrows of the diagram):
1. VEGFA binds KDR
2. KDR -> SRC (inhibited by ROBO4)
3. SRC -> RAC1
4. RAC1 -> Angiogenesis (dashed line)
5. RAC1 -> Permeability (dashed line)
6. SLIT2 binds ROBO4

Genes and proteins (6): ROBO4, SLIT2, KDR, RAC1, VEGFA, SRC

Pathway name: ROBO4 and VEGF signaling crosstalk
Equus caballus pathway, WikiPathways WP3943
This pathway was inferred from Mus musculus pathway "Robo4 and VEGF Signaling Pathways Crosstalk", WP3864 revision 89750, with a 100.0% conversion rate.
Classified as: regulatory pathway; Notch signaling pathway

This pathway is based on Figure 2 of "Robo4". The gene Robo4 plays a role in regulating vascular stability in mice. Robo4 inhibits the gene Notch1, which regulates tip cell formation, in order to create more tip cells. Robo4 also inhibits cell migration, decreasing vessel complexity. The combination of Slit2 and Robo4 inhibits the activation of Src by VEGF-165 and VEGFR2. This inhibition reduces vascular leakage of Evans Blue from retinal blood vessels. More experimentation is necessary to determine whether Robo4 will inhibit other members of the Src family. 

Proteins on this pathway have targeted assays available via the CPTAC Assay Portal.

References:
- Weitzman M et al. (2008) Robo4: a guidance receptor that regulates angiogenesis. Cell Adh Migr. PMID 19270536